Organism: Cytobacillus gottheilii 1839, genome GCF_018582665.1 (Bacilli); 1 of 4 orthologous groups of one pathway present.

- ProC, Pyrroline-5-carboxylate reductase (COG0345; EC 1.5.1.2): J1899_RS06510 (WP_214478122.1, 267 aa), J1899_RS14630 (WP_214474860.1, 276 aa), J1899_RS15515 (WP_214475056.1, 273 aa)
Not found in this genome: ProB (COG0263), ProA (COG0014), OCDMu (COG2423)

Pathway or system: Proline biosynthesis.
